Organism: Brassica napus. Proteins placed by automatic annotation (unreviewed entries).

Sub-pathway: 1-deoxy-D-xylulose 5-phosphate from D-glyceraldehyde 3-phosphate and pyruvate
Step 1 of 1: 1-deoxy-D-xylulose-5-phosphate synthase (EC 2.2.1.7). Genes: BnaC07g33090D (GSBRNA2T00031449001, A0A078F9J6), BnaC03g42170D (GSBRNA2T00052040001, A0A078H6J6), BnaA03g36320D (GSBRNA2T00091961001, A0A078IIG4), BnaC01g22400D (GSBRNA2T00005029001, A0A078IQI4), BnaA01g35430D (GSBRNA2T00042744001, A0A078JGM1), CLA1.1 (A0A0F6MY11)
  D-glyceraldehyde 3-phosphate + pyruvate + H(+) = 1-deoxy-D-xylulose 5-phosphate + CO2 [RHEA:12605]

Pathway: 1-deoxy-D-xylulose 5-phosphate biosynthesis (metabolic intermediate biosynthesis) in Brassica napus.
